Organism: Dunaliella salina. Proteins placed by automatic annotation (unreviewed entries).

Sub-pathway: L-homocysteine from S-adenosyl-L-homocysteine
Step 1 of 1: adenosylhomocysteinase (EC 3.13.2.1). Genes: D9IUM4
  S-adenosyl-L-homocysteine + H2O = L-homocysteine + adenosine [RHEA:21708]

Pathway: L-homocysteine biosynthesis (amino-acid biosynthesis) in Dunaliella salina.
